One subsystem of KBase model GCF_000011745.1, a genome-scale metabolic model of Candidatus Blochmanniella pennsylvanica str. BPEN: 5 reactions and 5 genes.
The model file names no subsystems; reactions are grouped by the subsystem or pathway that their identifiers have in BiGG, VMH, KEGG or MetaCyc, so a group may be only a fragment of its pathway.

- ATP + CoA + Succinate ⇌ ADP + Phosphate + Succinyl-CoA in the cytosol. Succinate:CoA ligase (ADP-forming) (EC 6.2.1.5), encoded by BPEN_RS01690 and BPEN_RS01685. KEGG R00405.
- Succinyl-CoA + Dihydrolipoamide ⇌ CoA + S-Succinyldihydrolipoamide in the cytosol. succinyl-CoA:enzyme N6-(dihydrolipoyl)lysine S-succinyltransferase (EC 2.3.1.61), encoded by BPEN_RS01680. KEGG R02570.
- Lipoamide + 3-Carboxy-1-hydroxypropyl-ThPP ⇌ TPP + S-Succinyldihydrolipoamide in the cytosol. 3-Carboxy-1-hydroxypropyl-ThPP:lipoamde (EC 1.2.4.2), encoded by BPEN_RS01675. KEGG R03316.
- 2-Oxoglutarate + TPP + H+ → CO2 + 3-Carboxy-1-hydroxypropyl-ThPP in the cytosol. 2-Oxoglutarate:Thiamin diphosphate 2-oxidoreductase(decarboxylating (EC 1.2.4.2), encoded by BPEN_RS01675. KEGG R00621.
- L-Malate ⇌ H2O + Fumarate in the cytosol. (S)-malate hydro-lyase (fumarate-forming) (EC 4.2.1.2), encoded by BPEN_RS01890. KEGG R01082.

Subsystem: Citrate cycle (TCA cycle)